Cytoskeleton organisation > nuclear dynamics > nuclear movement > SUN-WIP cytoskeleton-nucleoskeleton-linker complex
Cucumis sativus L., MapMan bin assignment (PLAZA 5.0)

Identifier: 20.4.2.1
Parent bin: Cytoskeleton organisation > nuclear dynamics > nuclear movement
Child terms with annotated genes: Cytoskeleton organisation > nuclear dynamics > nuclear movement > SUN-WIP cytoskeleton-nucleoskeleton-linker complex > inner nuclear envelope component Cter-SUN (1); Cytoskeleton organisation > nuclear dynamics > nuclear movement > SUN-WIP cytoskeleton-nucleoskeleton-linker complex > outer nuclear envelope component WIP (1)

Cytoskeleton organisation > nuclear dynamics > nuclear movement > SUN-WIP cytoskeleton-nucleoskeleton-linker complex > inner nuclear envelope component Cter-SUN (1):
- CsaV3_6G004570

Cytoskeleton organisation > nuclear dynamics > nuclear movement > SUN-WIP cytoskeleton-nucleoskeleton-linker complex > outer nuclear envelope component WIP (1):
CsaV3_3G003800
